Pathway: Butanoate metabolism - Rasiella rasia
KEGG pathway mgel00650
Organism: Rasiella rasia (Prokaryotes > Bacteria > Bacteroidota > Rasiella)
The steps and any description are KEGG's general ones. This genome's genes are matched to them by orthology.
Only part of this genome's gene assignments is listed here.
Class: Metabolism > Carbohydrate metabolism

Reactions:
  Acetyl-CoA <=> Acetoacetyl-CoA. 2 Acetyl-CoA <=> CoA + Acetoacetyl-CoA (R00238, EC 2.3.1.9). Catalysed by acetyl-CoA C-acetyltransferase: G5B37_02580.
  (S)-3-Hydroxy-3-methylglutaryl-CoA => Acetoacetate + Acetyl-CoA. (S)-3-Hydroxy-3-methylglutaryl-CoA <=> Acetyl-CoA + Acetoacetate (R01360, EC 4.1.3.4). Catalysed by hydroxymethylglutaryl-CoA lyase: G5B37_04885.
  Succinate semialdehyde => Succinate. Succinate semialdehyde + NAD+ + H2O <=> Succinate + NADH + H+ (R00713, EC 1.2.1.16). Catalysed by succinate-semialdehyde dehydrogenase / glutarate-semialdehyde dehydrogenase: G5B37_02395.
  Succinate semialdehyde => Succinate. Succinate semialdehyde + NADP+ + H2O <=> Succinate + NADPH + H+ (R00714, EC 1.2.1.16, 1.2.1.79). Catalysed by succinate-semialdehyde dehydrogenase / glutarate-semialdehyde dehydrogenase: G5B37_02395.
  Succinate <=> Fumarate. Quinone + Succinate <=> Hydroquinone + Fumarate (R02164, EC 1.3.5.1). Catalysed by succinate dehydrogenase flavoprotein subunit: G5B37_08510; succinate dehydrogenase iron-sulfur subunit: G5B37_08505; succinate dehydrogenase cytochrome b subunit: G5B37_08515.
  Crotonoyl-CoA <=> (S)-3-Hydroxybutanoyl-CoA. (S)-3-Hydroxybutanoyl-CoA <=> Crotonoyl-CoA + H2O (R03026, EC 4.2.1.150). Catalysed by short-chain-enoyl-CoA hydratase: G5B37_10595.
  (S)-3-Hydroxybutanoyl-CoA <=> Acetoacetyl-CoA. (S)-3-Hydroxybutanoyl-CoA + NADP+ <=> Acetoacetyl-CoA + NADPH + H+ (R01976, EC 1.1.1.157). Catalysed by 3-hydroxybutyryl-CoA dehydrogenase: G5B37_14540.
